Cytoskeleton organisation > microfilament network > actin polymerisation
Hordeum vulgare, MapMan bin assignment (PLAZA 5.0)

Identifier: 20.2.2
Parent bin: Cytoskeleton organisation > microfilament network
Child terms with annotated genes: Cytoskeleton organisation > microfilament network > actin polymerisation > Arp2/3 actin polymerization initiation complex (9); Cytoskeleton organisation > microfilament network > actin polymerisation > SCAR/WAVE ARP2/3-activating complex (13); Cytoskeleton organisation > microfilament network > actin polymerisation > profilin actin nucleation protein (5); Cytoskeleton organisation > microfilament network > actin polymerisation > fimbrin actin-crosslinking factor (5); Cytoskeleton organisation > microfilament network > actin polymerisation > villin actin-crosslinking factor (11); Cytoskeleton organisation > microfilament network > actin polymerisation > formin actin filament elongation factor activities (16); Cytoskeleton organisation > microfilament network > actin polymerisation > actin capping protein heterodimer (2); Cytoskeleton organisation > microfilament network > actin polymerisation > actin-depolymerizing factor (ADF) (10)

Cytoskeleton organisation > microfilament network > actin polymerisation > Arp2/3 actin polymerization initiation complex (9):
Horvu_MOREX_2H01G117600, Horvu_MOREX_2H01G538000, Horvu_MOREX_3H01G347200, Horvu_MOREX_4H01G045000, Horvu_MOREX_5H01G725800, Horvu_MOREX_6H01G317400, Horvu_MOREX_6H01G578900, Horvu_MOREX_7H01G423700, Horvu_MOREX_7H01G696200

Cytoskeleton organisation > microfilament network > actin polymerisation > SCAR/WAVE ARP2/3-activating complex (13):
- Horvu_MOREX_1H01G073000
- Horvu_MOREX_1H01G600200
- Horvu_MOREX_2H01G094400
- Horvu_MOREX_2H01G256500
- Horvu_MOREX_3H01G186900
- Horvu_MOREX_3H01G207900
- Horvu_MOREX_3H01G328800
- Horvu_MOREX_3H01G440700
- Horvu_MOREX_4H01G300700
- Horvu_MOREX_4H01G461200
- Horvu_MOREX_5H01G666600
- Horvu_MOREX_7H01G343000
- Horvu_MOREX_7H01G477200

Cytoskeleton organisation > microfilament network > actin polymerisation > profilin actin nucleation protein (5):
- Horvu_MOREX_7H01G110300
- Horvu_MOREX_1H01G485600
- Horvu_MOREX_2H01G441200
- Horvu_MOREX_3H01G421900
- Horvu_MOREX_3H01G124400

Cytoskeleton organisation > microfilament network > actin polymerisation > fimbrin actin-crosslinking factor (5):
Horvu_MOREX_3H01G265700 Horvu_MOREX_6H01G309400 Horvu_MOREX_6H01G309500 Horvu_MOREX_6H01G434300 Horvu_MOREX_7H01G273400

Cytoskeleton organisation > microfilament network > actin polymerisation > villin actin-crosslinking factor (11):
- Horvu_MOREX_3H01G412500
- Horvu_MOREX_5H01G234500
- Horvu_MOREX_1H01G142900
- Horvu_MOREX_4H01G267400
- Horvu_MOREX_7H01G662600
- Horvu_MOREX_3H01G699100
- Horvu_MOREX_6H01G148400
- Horvu_MOREX_1H01G165500
- Horvu_MOREX_2H01G620500
- Horvu_MOREX_3H01G657800
- Horvu_MOREX_2H01G479100

Cytoskeleton organisation > microfilament network > actin polymerisation > formin actin filament elongation factor activities (16):
Horvu_MOREX_1H01G502000, Horvu_MOREX_5H01G467700, Horvu_MOREX_1H01G106200, Horvu_MOREX_4H01G399000, Horvu_MOREX_6H01G478400, Horvu_MOREX_3H01G555800, Horvu_MOREX_6H01G174300, Horvu_MOREX_6H01G537100, Horvu_MOREX_2H01G042500, Horvu_MOREX_2H01G564500, Horvu_MOREX_2H01G482100, Horvu_MOREX_2H01G236700, Horvu_MOREX_2H01G231400, Horvu_MOREX_1H01G015100, Horvu_MOREX_2H01G291900, Horvu_MOREX_5H01G125600

Cytoskeleton organisation > microfilament network > actin polymerisation > actin capping protein heterodimer (2):
- Horvu_MOREX_4H01G230800
- Horvu_MOREX_2H01G127600

Cytoskeleton organisation > microfilament network > actin polymerisation > actin-depolymerizing factor (ADF) (10):
- Horvu_MOREX_1H01G041000
- Horvu_MOREX_1H01G304900
- Horvu_MOREX_2H01G338000
- Horvu_MOREX_2H01G593000
- Horvu_MOREX_4H01G357300
- Horvu_MOREX_5H01G595600
- Horvu_MOREX_5H01G673400
- Horvu_MOREX_5H01G673700
- Horvu_MOREX_5H01G673800
- Horvu_MOREX_6H01G378200
